# MAPK signaling pathway - Calonectris borealis (Cory's shearwater)
KEGG pathway cbor04010
Organism: Calonectris borealis (Cory's shearwater) (Eukaryotes > Animals > Birds > other Neoaves)
Genes are placed on KEGG's reference pathway by orthology. The organism may not use every step.
Only part of this genome's gene assignments is listed here.
Class: Environmental Information Processing > Signal transduction

The mitogen-activated protein kinase (MAPK) cascade is a highly conserved module that is involved in various cellular functions, including cell proliferation, differentiation and migration. Mammals express at least four distinctly regulated groups of MAPKs, extracellular signal-related kinases (ERK)-1/2, Jun amino-terminal kinases (JNK1/2/3), p38 proteins (p38alpha/beta/gamma/delta) and ERK5, that are activated by specific MAPKKs: MEK1/2 for ERK1/2, MKK3/6 for the p38, MKK4/7 (JNKK1/2) for the JNKs, and MEK5 for ERK5. Each MAPKK, however, can be activated by more than one MAPKKK, increasing the complexity and diversity of MAPK signalling. Presumably each MAPKKK confers responsiveness to distinct stimuli. For example, activation of ERK1/2 by growth factors depends on the MAPKKK c-Raf, but other MAPKKKs may activate ERK1/2 in response to pro-inflammatory stimuli.

[Interactions and regulation (reference wiring, genes placed by orthology)]
3',5'-Cyclic AMP activates RAPGEF2 and PRKACB/142073842 [PKA].
RAPGEF2 activates HRAS group (HRAS, KRAS, NRAS, RRAS2, MRAS, 142077345 [RRAS2]).
HRAS group activates BRAF and RAF1.
HRAS group is linked to MAP3K1/142074681 [MAP3K1] (relation type not given).
RAF1 phosphorylates MAP2K1 and MAP2K2.
MAP2K2 phosphorylates MAPK1.
MAPK1 binds LAMTOR3.
MAPK1 phosphorylates MAPT, STMN1, PLA2G4F group (PLA2G4F, PLA2G4A, 142083047 [PLA2G4], 142083049 [PLA2G4], 142083050 [PLA2G4], 142083051 [PLA2G4], 142083056 [PLA2G4], 142083207 [PLA2G4], 142083208 [PLA2G4], 142083209 [PLA2G4]), MKNK1/MKNK2, RPS6KA2 group (RPS6KA2, RPS6KA6, RPS6KA1, RPS6KA3), ELK4 and the complex of MYC + MAX.
LAMTOR3 binds MAP2K1 and MAP2K2.
MAP2K1 phosphorylates MAPK1.
RPS6KA2 group phosphorylates ATF4.
MKNK1/MKNK2 phosphorylates ATF4.
BRAF phosphorylates MAP2K1 and MAP2K2.
MAP3K1/142074681 [MAP3K1] phosphorylates CHUK/IKBKB/142074297 [IKBKG], MAP2K4, MAP2K1 and MAP2K2.
CHUK/IKBKB/142074297 [IKBKG] acts indirectly on NFKB1/NFKB2/RELA.
MAP2K4 binds MAPK8IP3, CRKL/CRK, FLNA and ARRB2/ARRB1.
MAP2K4 phosphorylates MAPK10/MAPK8/MAPK9.
MAPK8IP3 binds MAP3K1/142074681 [MAP3K1].
MAPK10/MAPK8/MAPK9 binds MAPK8IP3 and CRKL/CRK.
MAPK10/MAPK8/MAPK9 phosphorylates JUN/FOS and JUND.
MAPK10/MAPK8/MAPK9 inhibits NFATC1 and NFATC3 by phosphorylation.
PRKACB/142073842 [PKA] phosphorylates RAP1A/RAP1B.
RAP1A/RAP1B activates BRAF.
Diacylglycerol activates PRKCA/PRKCB/142077408 [PRKCG] and PRKACB/142073842 [PKA].
PRKCA/PRKCB/142077408 [PRKCG] phosphorylates HRAS group and RAF1.
CACNA1A group (CACNA1A, CACNA1B, CACNA1C, CACNA1D, CACNA1E, CACNA1F, CACNA1G, CACNA1H, CACNA1I, CACNA1S, CACNA2D1, CACNA2D2, CACNA2D3, CACNA2D4, CACNG1, CACNG3, CACNG4, CACNG5) is linked to RASGRF1/RASGRF2 and RASGRP1/RASGRP3 via Calcium cation.
RASGRP1/RASGRP3 activates HRAS group.
RASGRF1/RASGRF2 activates HRAS group.
EGF group (EGF, TGFA, EREG, FGF1, FGF10, FGF9, FGF20, FGF5, FGF8, FGF7, FGF16, FGF4, FGF3, FGF18, FGF6, FGF17, FGF22, FGF19, FGF23, NGF, BDNF, NTF3, INS, IGF1, IGF2, PDGFA, PDGFB, PDGFD, PDGFC, CSF1, KITLG, VEGFA, PGF, VEGFC, VEGFD, HGF, ANGPT1, ANGPT2, ANGPT4, EFNA1, EFNA5, EFNA2, EFNA3, EFNA4, GDNF, NRTN, ARTN, 142074939 [FGF], 142074871 [GDNF]) activates EGFR group (EGFR, ERBB2, ERBB3, ERBB4, FGFR1, FGFR2, FGFR3, FGFR4, NGFR, NTRK1, NTRK2, INSR, IGF1R, PDGFRA, PDGFRB, CSF1R, KIT, FLT3, FLT1, FLT4, KDR, MET, TEK, EPHA2, RET, 142075048 [NTRK2], 142087829 [FLT1]).
GNA12/GNG12 activates RASA2.
RASA2 inhibits HRAS group.
SOS1/SOS2 binds GRB2.
SOS1/SOS2 activates HRAS group.
GRB2 binds EGFR group.
NF1 inhibits HRAS group.
RASA1/142075097 [RASA1] inhibits HRAS group.
PTPRR group (PTPRR, PTPN5, PTPN7, DUSP3) inhibits MAPK1 by dephosphorylation.
DUSP1 group (DUSP1, DUSP4, DUSP5, DUSP7, DUSP16, DUSP8, DUSP6, DUSP10) inhibits MAPK1 by dephosphorylation.
HSPA8 inhibits MAPK10/MAPK8/MAPK9.
PPP3CA group (PPP3CA, PPP3CB, PPP3CC, PPP3R1) dephosphorylates NFATC1 and NFATC3.
ELK4 induces expression of FOS.
RAC1 group (RAC1, CDC42, RAC2, RAC3) activates MAP3K1/142074681 [MAP3K1] and PAK1/PAK2.
PAK1/PAK2 phosphorylates MAP3K2/MAP3K3/142079661 [MAP3K3].
MAP4K4/NRK phosphorylates MAP3K1/142074681 [MAP3K1].
MAP4K3 phosphorylates MAP3K1/142074681 [MAP3K1].
MAP3K9/MAP3K21 phosphorylates MAP2K7.
MAP2K7 binds MAPK8IP3.
MAP2K7 phosphorylates MAPK10/MAPK8/MAPK9.
MAP3K8 phosphorylates MAP3K14, CHUK/IKBKB/142074297 [IKBKG], MAP2K1 and MAP2K2.
MAP3K14 acts indirectly on NFKB1/NFKB2/RELA.
MAP3K14 phosphorylates CHUK/IKBKB/142074297 [IKBKG].
PPM1A inhibits MAP2K3, MAP2K6, MAP2K7 and MAP2K4 by dephosphorylation.
MAP2K6 phosphorylates MAPK12 group (MAPK12, MAPK11, MAPK13, MAPK14).
MAPK12 group phosphorylates ATF2, ELK4, DDIT3, MAX, MEF2C/142075032 [MEF2C], MAPKAPK5, MAPKAPK2/MAPKAPK3, RPS6KA5 and CDC25B.
RPS6KA5 phosphorylates ATF4.
MAPKAPK2/MAPKAPK3 phosphorylates HSPB1 and ATF4.
MAPKAPK5 phosphorylates HSPB1.
MAP2K3 phosphorylates MAPK12 group.
MAPK8IP1 binds MAPK10/MAPK8/MAPK9, MAP2K7, MAP3K11 and MAP4K1.
MAP4K1 phosphorylates MAP3K11.
MAP3K11 binds MAPK8IP3.
MAP3K11 phosphorylates MAP2K7.
DUSP4 group (DUSP4, DUSP5, DUSP7, DUSP16, DUSP8, DUSP10) inhibits MAPK10/MAPK8/MAPK9 and MAPK12 group by dephosphorylation.
MECOM inhibits MAPK10/MAPK8/MAPK9.
142093659 [IL1B] activates IL1RAP/142075044 [IL1R1].
IL1RAP/142075044 [IL1R1] activates MYD88.
MYD88 activates IRAK1/IRAK4.
IRAK1/IRAK4 indirectly activates TRAF6.
TRAF6 binds TAB1.
TAB1 activates MAP3K7.
MAP3K7 phosphorylates MAP3K14, CHUK/IKBKB/142074297 [IKBKG], MAP2K3, MAP2K6 and NLK.
FASLG activates FAS.
TGFB1/TGFB2/TGFB3 activates TGFBR2/TGFBR1/142083840 [TGFBR2].
Lipopolysaccharide activates CD14.
CD14 acts indirectly on TAB1.
TNFRSF1A is linked to TRADD (relation type not given).
TRADD activates TRAF2.
TRADD indirectly activates CASP3.
CASP3 activates STK4, PAK1/PAK2 and MAP3K1/142074681 [MAP3K1].
TRAF2 activates MAP3K5, MAP3K1/142074681 [MAP3K1] and TAB1.
MAP3K5 phosphorylates MAP2K3 and MAP2K6.
MAP3K12/MAP3K13 phosphorylates MAP2K7.
MAP3K20 phosphorylates MAP2K7.
MAP3K6 phosphorylates MAP2K3 and MAP2K6.
AKT2/AKT3/AKT1 inhibits MAP3K5 and MAP2K4 by phosphorylation.
PTPRR group inhibits MAPK10/MAPK8/MAPK9 and MAPK12 group by dephosphorylation.
GADD45G group (GADD45G, GADD45A, GADD45B, 142074790 [GADD45]) activates MAP3K4.
MAP3K4 activates MAP2K3 and MAP2K6 by phosphorylation.
TAB2 binds TRAF6.
TAB2 activates MAP3K7.
TAOK3/TAOK1 activates MAP2K3 and MAP2K6 by phosphorylation.
PPM1B inhibits MAP3K7 by dephosphorylation.
PPP5C inhibits MAP3K5 by dephosphorylation.
MAP2K5 phosphorylates MAPK7.
MAPK7 phosphorylates NR4A1.

[Genes]
CASP3 (142081904): (RefSeq) caspase-3 isoform X1 [K02187; EC 3.4.22.56]
NFKB1 (142082059): nuclear factor NF-kappa-B p105 subunit [K02580]
NGF (142093315): beta-nerve growth factor [K02582]
NGFR (142092126): tumor necrosis factor receptor superfamily member 16 [K02583]
PRKCA (142090923): (RefSeq) protein kinase C alpha type [K02677; EC 2.7.11.13]
HRAS (142088040): GTPase HRas [K02833]
SOS1 (142081035): son of sevenless [K03099]
SOS2 (142082573): son of sevenless [K03099]
TNFRSF1A (142089610): tumor necrosis factor receptor superfamily member 1A [K03158]
TRADD (142087158): tumor necrosis factor receptor type 1-associated DEATH domain protein [K03171]
TRAF2 (142091243): (RefSeq) TNF receptor-associated factor 2 isoform X1 [K03173; EC 2.3.2.27]
TRAF6 (142083152): (RefSeq) TNF receptor-associated factor 6 [K03175; EC 2.3.2.27]
NTRK1 (142073565): (RefSeq) high affinity nerve growth factor receptor [K03176; EC 2.7.10.1]
HSPA8 (142092684): heat shock 70kDa protein 1/6/8 [K03283]
CACNA1A (142073976): voltage-dependent calcium channel P/Q type alpha-1A [K04344]
142073842: cAMP-dependent protein kinase catalytic subunit alpha-like isoform X1 [K04345; EC 2.7.11.11]
PRKACB (142084904): (RefSeq) cAMP-dependent protein kinase catalytic subunit beta isoform X1 [K04345; EC 2.7.11.11]
GNA12 (142089175): guanine nucleotide-binding protein subunit alpha-12 [K04346]
GNG12 (142084688): guanine nucleotide-binding protein G(I)/G(S)/G(O) subunit gamma-12 [K04347]
PPP3CA (142082057): (RefSeq) protein phosphatase 3 catalytic subunit alpha isoform X1 [K04348; EC 3.1.3.16]
PPP3CB (142084197): (RefSeq) serine/threonine-protein phosphatase 2B catalytic subunit beta isoform isoform X1 [K04348; EC 3.1.3.16]
PPP3CC (142093535): (RefSeq) serine/threonine-protein phosphatase 2B catalytic subunit gamma isoform isoform X1 [K04348; EC 3.1.3.16]
RASGRF1 (142086539): Ras-specific guanine nucleotide-releasing factor 1 [K04349]
RASGRP1 (142082948): RAS guanyl-releasing protein 1 [K04350]
142075097: Ras GTPase-activating protein 1 [K04352]
RASA1 (142075470): Ras GTPase-activating protein 1 [K04352]
RAP1A (142093242): ras-related protein Rap-1A isoform X1 [K04353]
BDNF (142087984): brain-derived neurotrophic factor [K04355]
NTF3 (142089397): neurotrophin 3 [K04356]
EGF (142082485): epidermal growth factor [K04357]
142074939: fibroblast growth factor [K04358]
FGF10 (142075380): fibroblast growth factor [K04358]
FGF9 (142077794): fibroblast growth factor [K04358]
FGF20 (142082452): fibroblast growth factor [K04358]
FGF5 (142082539): fibroblast growth factor [K04358]
FGF8 (142084331): fibroblast growth factor [K04358]
FGF7 (142086450): fibroblast growth factor [K04358]
FGF16 (142087813): fibroblast growth factor [K04358]
FGF4 (142087995): fibroblast growth factor [K04358]
FGF3 (142087997): fibroblast growth factor [K04358]
FGF18 (142088605): fibroblast growth factor [K04358]
FGF6 (142089728): fibroblast growth factor [K04358]
FGF17 (142093498): fibroblast growth factor [K04358]
FGF22 (142093778): fibroblast growth factor [K04358]
PDGFA (142089146): platelet-derived growth factor subunit A [K04359]
142075048: BDNF/NT-3 growth factors receptor-like [K04360; EC 2.7.10.1]
NTRK2 (142076092): (RefSeq) BDNF/NT-3 growth factors receptor [K04360; EC 2.7.10.1]
EGFR (142079187): epidermal growth factor receptor isoform X1 [K04361; EC 2.7.10.1]
FGFR1 (142093611): fibroblast growth factor receptor 1 isoform X1 [K04362; EC 2.7.10.1]
PDGFRA (142081849): (RefSeq) platelet-derived growth factor receptor alpha [K04363; EC 2.7.10.1]
GRB2 (142091131): growth factor receptor-bound protein 2 [K04364]
BRAF (142085765): (RefSeq) serine/threonine-protein kinase B-raf isoform X1 [K04365; EC 2.7.11.1]
RAF1 (142086373): (RefSeq) RAF proto-oncogene serine/threonine-protein kinase isoform X1 [K04366; EC 2.7.11.1]
MAP2K1 (142086579): (RefSeq) dual specificity mitogen-activated protein kinase kinase 1 isoform X1 [K04368; EC 2.7.12.2]
MAP2K2 (142093834): (RefSeq) dual specificity mitogen-activated protein kinase kinase 2 isoform X1 [K04369; EC 2.7.12.2]
LAMTOR3 (142082054): ragulator complex protein LAMTOR3 [K04370]
MAPK1 (142090310): mitogen-activated protein kinase 1 [K04371; EC 2.7.11.24]
MKNK1 (142084817): (RefSeq) MAP kinase-interacting serine/threonine-protein kinase 1 isoform X1 [K04372; EC 2.7.11.1]
MKNK2 (142093867): (RefSeq) MAP kinase-interacting serine/threonine-protein kinase 2 isoform X1 [K04372; EC 2.7.11.1]
RPS6KA2 (142080597): (RefSeq) ribosomal protein S6 kinase alpha-2 [K04373; EC 2.7.11.1]
RPS6KA6 (142087593): (RefSeq) ribosomal protein S6 kinase alpha-6 isoform X1 [K04373; EC 2.7.11.1]
RPS6KA1 (142092883): (RefSeq) ribosomal protein S6 kinase alpha-1 isoform X1 [K04373; EC 2.7.11.1]
RPS6KA3 (142093678): (RefSeq) ribosomal protein S6 kinase alpha-3 isoform X1 [K04373; EC 2.7.11.1]
ATF4 (142084347): cyclic AMP-dependent transcription factor ATF-4 [K04374]
ELK4 (142093297): ETS domain-containing protein Elk-4 [K04376]
MYC (142078523): Myc proto-oncogene protein [K04377]
FOS (142082856): proto-oncogene protein c-fos [K04379]
MAPT (142091863): microtubule-associated protein tau [K04380]
STMN1 (142092872): stathmin 1 [K04381]
142075044: interleukin-1 receptor type 1-like [K04386]
TGFBR2 (142079340): TGF-beta receptor type-2 [K04388; EC 2.7.11.30]
142083840: TGF-beta receptor type-2-like [K04388; EC 2.7.11.30]
FASLG (142085098): tumor necrosis factor ligand superfamily member 6 [K04389]
FAS (142084250): tumor necrosis factor receptor superfamily member 6 isoform X1 [K04390]
CD14 (142088562): (RefSeq) monocyte differentiation antigen CD14 [K04391]
RAC1 (142089123): ras-related C3 botulinum toxin substrate 1 isoform X1 [K04392]
CDC42 (142092237): cell division control protein 42 homolog isoform X1 [K04393]
142074790: growth arrest and DNA-damage-inducible protein [K04402]
GADD45G (142076059): growth arrest and DNA-damage-inducible protein [K04402]
GADD45A (142084689): growth arrest and DNA-damage-inducible protein [K04402]
GADD45B (142094021): growth arrest and DNA-damage-inducible protein [K04402]
TAB1 (142084389): TAK1-binding protein 1 [K04403]
TAB2 (142080557): TAK1-binding protein 2 [K04404]
MAP4K3 (142081032): (RefSeq) mitogen-activated protein kinase kinase kinase kinase 3 isoform X1 [K04406; EC 2.7.11.1]
MAP4K4 (142074976): (RefSeq) mitogen-activated protein kinase kinase kinase kinase 4 isoform X1 [K04407; EC 2.7.11.1]
NRK (142087752): (RefSeq) nik-related protein kinase isoform X1 [K04407; EC 2.7.11.1]
MAP4K1 (142074045): (RefSeq) mitogen-activated protein kinase kinase kinase kinase 1 isoform X1 [K04408; EC 2.7.11.1]
PAK1 (142077932): (RefSeq) serine/threonine-protein kinase PAK 1 [K04409; EC 2.7.11.1]
PAK2 (142085690): (RefSeq) serine/threonine-protein kinase PAK 2 isoform X1 [K04410; EC 2.7.11.1]
STK4 (142089687): serine/threonine kinase 4 [K04411]
MAP3K8 (142079581): (RefSeq) mitogen-activated protein kinase kinase kinase 8 isoform X1 [K04415; EC 2.7.11.25]
142074681: mitogen-activated protein kinase kinase kinase 1-like isoform X1 [K04416; EC 2.7.11.25]
MAP3K1 (142075850): (RefSeq) mitogen-activated protein kinase kinase kinase 1 isoform X1 [K04416; EC 2.7.11.25]
MAP3K9 (142083009): (RefSeq) mitogen-activated protein kinase kinase kinase 9 [K04417; EC 2.7.11.25]
MAP3K11 (142074534): (RefSeq) mitogen-activated protein kinase kinase kinase 11 [K04419; EC 2.7.11.25]
MAP3K2 (142083479): (RefSeq) mitogen-activated protein kinase kinase kinase 2 isoform X1 [K04420; EC 2.7.11.25]
142079661: mitogen-activated protein kinase kinase kinase 3-like [K04421; EC 2.7.11.25]
MAP3K3 (142091853): (RefSeq) mitogen-activated protein kinase kinase kinase 3 isoform X1 [K04421; EC 2.7.11.25]
MAP3K13 (142085714): (RefSeq) mitogen-activated protein kinase kinase kinase 13 isoform X1 [K04422; EC 2.7.11.25]
MAP3K12 (142073705): (RefSeq) mitogen-activated protein kinase kinase kinase 12 [K04423; EC 2.7.11.25]
MAP3K20 (142083603): (RefSeq) mitogen-activated protein kinase kinase kinase 20 isoform X1 [K04424; EC 2.7.11.25]
MAP3K6 (142092905): (RefSeq) mitogen-activated protein kinase kinase kinase 6 [K04425; EC 2.7.11.25]
MAP3K5 (142080478): (RefSeq) mitogen-activated protein kinase kinase kinase 5 isoform X1 [K04426; EC 2.7.11.25]
MAP3K7 (142080313): mitogen-activated protein kinase kinase kinase 7 isoform X1 [K04427; EC 2.7.11.25]
MAP3K4 (142080588): (RefSeq) mitogen-activated protein kinase kinase kinase 4 isoform X1 [K04428; EC 2.7.11.25]
TAOK3 (142090032): (RefSeq) serine/threonine-protein kinase TAO3 isoform X1 [K04429; EC 2.7.11.1]
TAOK1 (142090556): (RefSeq) serine/threonine-protein kinase TAO1 isoform X1 [K04429; EC 2.7.11.1]
MAP2K4 (142091037): (RefSeq) dual specificity mitogen-activated protein kinase kinase 4 isoform X1 [K04430; EC 2.7.12.2]
MAP2K7 (142073891): (RefSeq) dual specificity mitogen-activated protein kinase kinase 7 isoform X1 [K04431; EC 2.7.12.2]
MAP2K3 (142089218): (RefSeq) dual specificity mitogen-activated protein kinase kinase 3 isoform X1 [K04432; EC 2.7.12.2]
MAP2K6 (142090908): (RefSeq) dual specificity mitogen-activated protein kinase kinase 6 [K04433; EC 2.7.12.2]
MAPK8IP1 (142083090): mitogen-activated protein kinase 8 interacting protein 1 [K04434]
MAPK8IP3 (142089326): mitogen-activated protein kinase 8 interacting protein 3 [K04436]
FLNA (142074325): filamin-A [K04437]
CRKL (142090271): C-crk adapter molecule crk [K04438]
CRK (142090614): C-crk adapter molecule crk [K04438]
ARRB2 (142074464): beta-arrestin [K04439]
ARRB1 (142077988): beta-arrestin [K04439]
MAPK10 (142082128): (RefSeq) mitogen-activated protein kinase 10 isoform X1 [K04440; EC 2.7.11.24]
MAPK8 (142084235): (RefSeq) mitogen-activated protein kinase 8 isoform X1 [K04440; EC 2.7.11.24]
MAPK9 (142088872): (RefSeq) mitogen-activated protein kinase 9 isoform X1 [K04440; EC 2.7.11.24]
MAPK12 (142080718): (RefSeq) mitogen-activated protein kinase 12 [K04441; EC 2.7.11.24]
MAPK11 (142080720): (RefSeq) mitogen-activated protein kinase 11 [K04441; EC 2.7.11.24]
MAPK13 (142093232): (RefSeq) mitogen-activated protein kinase 13 isoform X1 [K04441; EC 2.7.11.24]
MAPK14 (142093233): (RefSeq) mitogen-activated protein kinase 14 isoform X1 [K04441; EC 2.7.11.24]
MAPKAPK5 (142090157): (RefSeq) MAP kinase-activated protein kinase 5 isoform X1 [K04442; EC 2.7.11.1]
MAPKAPK2 (142093065): (RefSeq) MAP kinase-activated protein kinase 2 [K04443; EC 2.7.11.1]
MAPKAPK3 (142086322): (RefSeq) MAP kinase-activated protein kinase 3 [K04444; EC 2.7.11.1]
RPS6KA5 (142082794): (RefSeq) ribosomal protein S6 kinase alpha-5 isoform X1 [K04445; EC 2.7.11.1]
NFATC1 (142079152): nuclear factor of activated T-cells, cytoplasmic 1 [K04446]
JUN (142084735): transcription factor AP-1 [K04448]
JUND (142093769): transcription factor jun-D [K04449]
ATF2 (142083615): cyclic AMP-dependent transcription factor ATF-2 [K04450]
DDIT3 (142073766): DNA damage-inducible transcript 3 [K04452]
MAX (142088335): Max protein [K04453]
142075032: MADS-box transcription enhancer factor 2C [K04454]
MEF2C (142075810): MADS-box transcription enhancer factor 2C [K04454]
HSPB1 (142090748): heat shock protein beta-1 [K04455]
AKT2 (142074065): (RefSeq) RAC-beta serine/threonine-protein kinase [K04456; EC 2.7.11.1]
AKT3 (142080700): (RefSeq) RAC-gamma serine/threonine-protein kinase [K04456; EC 2.7.11.1]
AKT1 (142082681): (RefSeq) RAC-alpha serine/threonine-protein kinase [K04456; EC 2.7.11.1]
PPM1A (142082638): (RefSeq) protein phosphatase 1A isoform X1 [K04457; EC 3.1.3.16]
PTPRR (142084243): (RefSeq) receptor-type tyrosine-protein phosphatase R [K04458; EC 3.1.3.48]
DUSP4 (142082011): (RefSeq) dual specificity protein phosphatase 4 [K04459; EC 3.1.3.16, 3.1.3.48]
DUSP5 (142084387): (RefSeq) dual specificity protein phosphatase 5 [K04459; EC 3.1.3.16, 3.1.3.48]
DUSP7 (142086289): (RefSeq) dual specificity protein phosphatase 7 [K04459; EC 3.1.3.16, 3.1.3.48]
DUSP16 (142087792): (RefSeq) dual specificity protein phosphatase 16 [K04459; EC 3.1.3.16, 3.1.3.48]
DUSP8 (142087956): (RefSeq) dual specificity protein phosphatase 8 [K04459; EC 3.1.3.16, 3.1.3.48]
PPP5C (142074005): (RefSeq) serine/threonine-protein phosphatase 5 [K04460; EC 3.1.3.16]
PPM1B (142080832): (RefSeq) protein phosphatase 1B isoform X1 [K04461; EC 3.1.3.16]
MECOM (142085460): (RefSeq) histone-lysine N-methyltransferase MECOM isoform X1 [K04462; EC 2.1.1.367]
MAP2K5 (142086570): (RefSeq) dual specificity mitogen-activated protein kinase kinase 5 isoform X1 [K04463; EC 2.7.12.2]
MAPK7 (142074620): (RefSeq) mitogen-activated protein kinase 7 isoform X1 [K04464; EC 2.7.11.24]
NR4A1 (142073645): nuclear receptor subfamily 4 group A member 1 [K04465]
MAP3K14 (142091830): (RefSeq) mitogen-activated protein kinase kinase kinase 14 isoform X1 [K04466; EC 2.7.11.25]
CHUK (142084008): (RefSeq) inhibitor of nuclear factor kappa-B kinase subunit alpha isoform X1 [K04467; EC 2.7.11.10]
NLK (142090424): serine/threonine-protein kinase NLK isoform X1 [K04468; EC 2.7.11.24]
NFKB2 (142084213): nuclear factor of kappa light polypeptide gene enhancer in B-cells 2 [K04469]
142093659: interleukin 1 beta [K04519]
INS (142087960): insulin [K04526]
INSR (142093720): insulin receptor isoform X1 [K04527; EC 2.7.10.1]
TGFBR1 (142079167): TGF-beta receptor type-1 [K04674; EC 2.7.11.30]
IL1RAP (142085336): interleukin-1 receptor accessory protein isoform X1 [K04723]
MYD88 (142079658): myeloid differentiation primary response protein MyD88 [K04729]
IRAK1 (142074253): (RefSeq) interleukin-1 receptor-associated kinase 1 isoform X1 [K04730; EC 2.7.11.1]
IRAK4 (142081435): (RefSeq) interleukin-1 receptor-associated kinase 4 isoform X1 [K04733; EC 2.7.11.1]
RELA (142074530): transcription factor p65 [K04735]
CACNA1B (142091346): voltage-dependent calcium channel N type alpha-1B [K04849]
CACNA1C (142088545): voltage-dependent calcium channel L type alpha-1C [K04850]
CACNA1D (142086028): voltage-dependent calcium channel L type alpha-1D [K04851]
CACNA1E (142085137): voltage-dependent calcium channel R type alpha-1E [K04852]
CACNA1F (142074247): voltage-dependent calcium channel L type alpha-1F [K04853]
CACNA1G (142090991): voltage-dependent calcium channel T type alpha-1G [K04854]
CACNA1H (142089254): voltage-dependent calcium channel T type alpha-1H [K04855]
CACNA1I (142086567): voltage-dependent calcium channel T type alpha-1I [K04856]
CACNA1S (142093076): voltage-dependent calcium channel L type alpha-1S [K04857]
CACNA2D1 (142079713): voltage-dependent calcium channel alpha-2/delta-1 [K04858]
CACNA2D2 (142086319): voltage-dependent calcium channel alpha-2/delta-2 [K04859]
CACNA2D3 (142086244): voltage-dependent calcium channel alpha-2/delta-3 [K04860]
CACNA2D4 (142086380): voltage-dependent calcium channel alpha-2/delta-4 [K04861]
CACNG1 (142090926): voltage-dependent calcium channel gamma-1 [K04866]
CACNG3 (142089012): voltage-dependent calcium channel gamma-3 [K04868]
CACNG4 (142091157): voltage-dependent calcium channel gamma-4 [K04869]
CACNG5 (142091156): voltage-dependent calcium channel gamma-5 [K04870]
ERBB2 (142091951): receptor tyrosine-protein kinase erbB-2 [K05083; EC 2.7.10.1]
ERBB3 (142073616): (RefSeq) receptor tyrosine-protein kinase erbB-3 [K05084; EC 2.7.10.1]
ERBB4 (142083857): (RefSeq) receptor tyrosine-protein kinase erbB-4 [K05085; EC 2.7.10.1]
IGF1R (142086624): insulin-like growth factor 1 receptor isoform X1 [K05087; EC 2.7.10.1]
PDGFRB (142088896): (RefSeq) LOW QUALITY PROTEIN: platelet-derived growth factor receptor beta [K05089; EC 2.7.10.1]
CSF1R (142088895): macrophage colony-stimulating factor 1 receptor [K05090; EC 2.7.10.1]
KIT (142082447): (RefSeq) mast/stem cell growth factor receptor Kit [K05091; EC 2.7.10.1]
FLT3 (142079192): (RefSeq) receptor-type tyrosine-protein kinase FLT3 [K05092; EC 2.7.10.1]
FGFR2 (142084453): (RefSeq) fibroblast growth factor receptor 2 isoform X1 [K05093; EC 2.7.10.1]
FGFR3 (142081670): (RefSeq) fibroblast growth factor receptor 3 [K05094; EC 2.7.10.1]
FGFR4 (142088716): (RefSeq) LOW QUALITY PROTEIN: fibroblast growth factor receptor 4 [K05095; EC 2.7.10.1]
FLT1 (142077762): (RefSeq) vascular endothelial growth factor receptor 1 isoform X1 [K05096; EC 2.7.10.1]
142087829: vascular endothelial growth factor receptor kdr-like isoform X1 [K05096; EC 2.7.10.1]
FLT4 (142088892): (RefSeq) vascular endothelial growth factor receptor 3 [K05097; EC 2.7.10.1]
KDR (142082449): (RefSeq) vascular endothelial growth factor receptor 2 [K05098; EC 2.7.10.1]
MET (142080974): hepatocyte growth factor receptor [K05099; EC 2.7.10.1]
EPHA2 (142092462): (RefSeq) LOW QUALITY PROTEIN: ephrin type-A receptor 2 [K05103; EC 2.7.10.1]
TEK (142075250): (RefSeq) angiopoietin-1 receptor [K05121; EC 2.7.10.1]
RET (142084161): (RefSeq) proto-oncogene tyrosine-protein kinase receptor Ret [K05126; EC 2.7.10.1]
VEGFA (142080769): vascular endothelial growth factor A [K05448]
VEGFC (142081924): vascular endothelial growth factor C/D [K05449]
VEGFD (142094058): vascular endothelial growth factor C/D [K05449]
PDGFD (142077842): platelet derived growth factor C/D [K05450]
PDGFC (142081978): platelet derived growth factor C/D [K05450]
142074871: glial cell derived neurotrophic factor [K05452]
GDNF (142075353): glial cell derived neurotrophic factor [K05452]
CSF1 (142093135): macrophage colony-stimulating factor 1 isoform X1 [K05453]
IGF1 (142087541): insulin-like growth factor 1 [K05459]
HGF (142079721): hepatocyte growth factor [K05460]
KITLG (142078054): KIT ligand [K05461]
EFNA1 (142073556): ephrin-A [K05462]
EFNA5 (142075160): ephrin-A [K05462]
EFNA2 (142093905): ephrin-A [K05462]
EFNA3 (142094053): ephrin-A [K05462]
EFNA4 (142094121): ephrin-A [K05462]
ANGPT1 (142078574): angiopoietin 1 [K05465]
ANGPT2 (142080187): angiopoietin 2 [K05466]
ANGPT4 (142089522): angiopoietin 4 [K05467]
CDC25B (142081590): (RefSeq) M-phase inducer phosphatase 2 isoform X1 [K05866; EC 3.1.3.48]
PPP3R1 (142081095): serine/threonine-protein phosphatase 2B regulatory subunit [K06268]
IKBKB (142093594): (RefSeq) inhibitor of nuclear factor kappa-B kinase subunit beta isoform X1 [K07209; EC 2.7.11.10]
142074297: inhibitor of nuclear factor kappa-B kinase subunit gamma [K07210]
KRAS (142087162): GTPase KRas [K07827]
NRAS (142093295): GTPase NRas [K07828]
142077345: Ras-related protein R-Ras2 [K07830]
RRAS2 (142088124): Ras-related protein R-Ras2 [K07830]
MRAS (142083472): Ras-related protein M-Ras [K07831]
RAP1B (142081966): ras-related protein Rap-1b [K07836]
RAC2 (142084811): ras-related C3 botulinum toxin substrate 2 [K07860]
RAC3 (142090832): ras-related C3 botulinum toxin substrate 3 [K07861]
RAPGEF2 (142081969): Rap guanine nucleotide exchange factor 2 [K08018]
NF1 (142090434): neurofibromin 1 [K08052]
RASA2 (142085847): Ras GTPase-activating protein 2 [K08053]
TGFA (142093660): transforming growth factor, alpha [K08774]
EREG (142082333): epiregulin [K09784]
RASGRF2 (142075980): Ras-specific guanine nucleotide-releasing factor 2 [K12326]
RASGRP3 (142080751): RAS guanyl-releasing protein 3 [K12362]
TGFB1 (142074018): transforming growth factor beta-1 proprotein [K13375]
TGFB2 (142080896): transforming growth factor beta-2 proprotein [K13376]
TGFB3 (142082849): transforming growth factor beta-3 proprotein [K13377]
IGF2 (142088077): insulin-like growth factor 2 [K13769]
142083047: cytosolic phospholipase A2 epsilon-like [K16342; EC 3.1.1.4]
PLA2G4F (142083048): (RefSeq) cytosolic phospholipase A2 zeta [K16342; EC 3.1.1.4]
142083049: cytosolic phospholipase A2 epsilon-like [K16342; EC 3.1.1.4]
142083050: cytosolic phospholipase A2 epsilon-like [K16342; EC 3.1.1.4]
142083051: cytosolic phospholipase A2 epsilon-like [K16342; EC 3.1.1.4]
142083056: cytosolic phospholipase A2 beta-like [K16342; EC 3.1.1.4]
142083207: cytosolic phospholipase A2 epsilon-like [K16342; EC 3.1.1.4]
142083208: cytosolic phospholipase A2 epsilon-like [K16342; EC 3.1.1.4]
142083209: cytosolic phospholipase A2 epsilon-like [K16342; EC 3.1.1.4]
PLA2G4A (142085193): (RefSeq) cytosolic phospholipase A2 [K16342; EC 3.1.1.4]
PGF (142083197): placenta growth factor [K16859]
NFATC3 (142087176): nuclear factor of activated T-cells, cytoplasmic 3 [K17333]
PDGFB (142084404): platelet-derived growth factor subunit B [K17386]
MAP3K21 (142080659): (RefSeq) mitogen-activated protein kinase kinase kinase 21 [K17534; EC 2.7.11.25]
DUSP3 (142092052): (RefSeq) dual specificity protein phosphatase 3 isoform X1 [K17614; EC 3.1.3.16, 3.1.3.48]
PTPN5 (142088092): (RefSeq) tyrosine-protein phosphatase non-receptor type 5 isoform X1 [K18018; EC 3.1.3.48]
PTPN7 (142093112): (RefSeq) tyrosine-protein phosphatase non-receptor type 7 isoform X1 [K18019; EC 3.1.3.48]
FGF1 (142088787): fibroblast growth factor 1 [K18496]
PRKCB (142089296): (RefSeq) protein kinase C beta type isoform X1 [K19662; EC 2.7.11.13]
142077408: LOW QUALITY PROTEIN: protein kinase C gamma type-like [K19663; EC 2.7.11.13]
DUSP10 (142080906): (RefSeq) dual specificity protein phosphatase 10 [K20216; EC 3.1.3.16, 3.1.3.48]
DUSP1 (142088747): (RefSeq) dual specificity protein phosphatase 1 isoform X1 [K21278; EC 3.1.3.16, 3.1.3.48]
DUSP6 (142082650): (RefSeq) dual specificity protein phosphatase 6 [K21946; EC 3.1.3.16, 3.1.3.48]
FGF23 (142082834): fibroblast growth factor 23 [K22428]
FGF19 (142087994): fibroblast growth factor 19 [K22603]
NRTN (142093827): neurturin [K25414]
ARTN (142085258): artemin [K25415]
